# Solute transport > carrier-mediated transport > MFS superfamily > SP family > monosaccharide transporter (ERD6)

Organism: Salvia bowleyana
Source: MapMan bin assignment (PLAZA 5.0)

Genes assigned to this bin (7):
SalBow2G2512, SalBow3G3803, SalBow5G2868, SalBow5G5334, SalBow5G5707, SalBow7G4139, SalBow8G1529

Identifier: 24.2.2.1.5
Parent bin: Solute transport > carrier-mediated transport > MFS superfamily > SP family
